AGORA2 Bacteroides uniformis ERR2221261: Purine synthesis
Organism: Bacteroides uniformis ERR2221261
12 reactions and 12 genes.

1. adenylsuccinate lyase, EC 4.3.2.2
   N6-(1,2-Dicarboxyethyl)-AMP <-> AMP + Fumarate  (cytosol)
   Genes: ERR2221261.contigs.RAST.CDS.2240

2. adenylosuccinate lyase, EC 4.3.2.2
   (S)-2-[5-Amino-1-(5-phospho-D-ribosyl)imidazole-4-carboxamido]succinate <-> 5-Amino-1-(5-Phospho-D-ribosyl)imidazole-4-carboxamide + Fumarate  (cytosol)
   Genes: ERR2221261.contigs.RAST.CDS.2240

3. Phosphoribosylaminoimidazolecarboxamide Formyltransferase, EC 2.1.2.3
   10-Formyltetrahydrofolate + 5-Amino-1-(5-Phospho-D-ribosyl)imidazole-4-carboxamide <-> 5-Formamido-1-(5-phospho-D-ribosyl)imidazole-4-carboxamide + 5,6,7,8-Tetrahydrofolate  (cytosol)
   Genes: (ERR2221261.contigs.RAST.CDS.3044 or ERR2221261.contigs.RAST.CDS.412) and (ERR2221261.contigs.RAST.CDS.412 or ERR2221261.contigs.RAST.CDS.3044)

4. IMP Cyclohydrolase, EC 2.1.2.3, 3.5.4.10
   Water + IMP <-> 5-Formamido-1-(5-phospho-D-ribosyl)imidazole-4-carboxamide  (cytosol)
   Genes: (ERR2221261.contigs.RAST.CDS.3044 or ERR2221261.contigs.RAST.CDS.412) and (ERR2221261.contigs.RAST.CDS.3044 or ERR2221261.contigs.RAST.CDS.412)

5. Glutamine Phosphoribosyldiphosphate Amidotransferase, EC 2.4.2.14
   L-glutamine + Water + 5-Phospho-alpha-D-ribose 1-diphosphate -> L-glutamate + Diphosphate + 5-Phospho-beta-D-ribosylamine  (cytosol)
   Genes: ERR2221261.contigs.RAST.CDS.1621 or ERR2221261.contigs.RAST.CDS.3387

6. phosphoribosylglycinamide synthetase, EC 6.3.4.13
   ATP + Glycine + 5-Phospho-beta-D-ribosylamine -> ADP + N1-(5-Phospho-D-ribosyl)glycinamide + proton + hydrogenphosphate  (cytosol)
   Genes: ERR2221261.contigs.RAST.CDS.3723

7. phosphoribosylglycinamide formyltransferase, irreversible, EC 2.1.2.2
   10-Formyltetrahydrofolate + N1-(5-Phospho-D-ribosyl)glycinamide -> N2-Formyl-N1-(5-phospho-D-ribosyl)glycinamide + proton + 5,6,7,8-Tetrahydrofolate  (cytosol)
   Genes: ERR2221261.contigs.RAST.CDS.3532

8. Phosphoribosylformylglycinamidine Synthase, EC 6.3.5.3
   ATP + N2-Formyl-N1-(5-phospho-D-ribosyl)glycinamide + L-glutamine + Water -> ADP + 2-(Formamido)-N1-(5-phospho-D-ribosyl)acetamidine + L-glutamate + proton + hydrogenphosphate  (cytosol)
   Genes: unknown gene and ERR2221261.contigs.RAST.CDS.1293 and ERR2221261.contigs.RAST.CDS.1293

9. phosphoribosylaminoimidazole synthase, EC 6.3.3.1
   ATP + 2-(Formamido)-N1-(5-phospho-D-ribosyl)acetamidine -> ADP + 5-amino-1-(5-phospho-D-ribosyl)imidazole + 2 proton + hydrogenphosphate  (cytosol)
   Genes: ERR2221261.contigs.RAST.CDS.976

10. Phosphoribosylaminoimidazole carboxylase, EC 4.1.1.21
   5-amino-1-(5-phospho-D-ribosyl)imidazole + ATP + Bicarbonate -> 5-amino-1-(5-phospho-D-ribosyl)imidazole-4-carboxylate + ADP + proton + hydrogenphosphate  (cytosol)
   Genes: ERR2221261.contigs.RAST.CDS.3904 and unknown gene

11. phosphoribosylaminoimidazolesuccinocarboxamide synthase, EC 6.3.2.6
   5-amino-1-(5-phospho-D-ribosyl)imidazole-4-carboxylate + L-aspartate + ATP -> (S)-2-[5-Amino-1-(5-phospho-D-ribosyl)imidazole-4-carboxamido]succinate + ADP + proton + hydrogenphosphate  (cytosol)
   Genes: ERR2221261.contigs.RAST.CDS.969

12. GAR transformylase-T, EC 2.1.2.-
   ATP + Formate + N1-(5-Phospho-D-ribosyl)glycinamide -> ADP + N2-Formyl-N1-(5-phospho-D-ribosyl)glycinamide + proton + hydrogenphosphate  (cytosol)
   Genes: ERR2221261.contigs.RAST.CDS.1571

Genes: ERR2221261.contigs.RAST.CDS.2240, ERR2221261.contigs.RAST.CDS.3044, ERR2221261.contigs.RAST.CDS.412, ERR2221261.contigs.RAST.CDS.3904, ERR2221261.contigs.RAST.CDS.3532, ERR2221261.contigs.RAST.CDS.1571, ERR2221261.contigs.RAST.CDS.1621, ERR2221261.contigs.RAST.CDS.3387, ERR2221261.contigs.RAST.CDS.3723, ERR2221261.contigs.RAST.CDS.976, ERR2221261.contigs.RAST.CDS.969, ERR2221261.contigs.RAST.CDS.1293